One subsystem of EMBL GEMs Syntrophomonas palmitatica JCM 14374, a genome-scale metabolic model of Syntrophomonas palmitatica JCM 14374: 11 reactions and 8 genes.
The model file names no subsystems; reactions are grouped by the subsystem or pathway that their identifiers have in BiGG, VMH, KEGG or MetaCyc, so a group may be only a fragment of its pathway.

reaction | equation | compartment | EC | gene rule | PMID
Folate reductase | Nicotinamide adenine dinucleotide phosphate - reduced + Folate → 7,8-Dihydrofolate + Nicotinamide adenine dinucleotide phosphate | cytosol | 1.5.1.3 | - | -
Formate-tetrahydrofolate ligase | ATP + Formate + 5,6,7,8-Tetrahydrofolate → 10-Formyltetrahydrofolate + ADP + Phosphate | cytosol | 6.3.4.3 | WP_054692696.1 or WP_054696932.1 | -
Methenyltetrahydrofolate cyclohydrolase | H2O + 5,10-Methenyltetrahydrofolate ⇌ 10-Formyltetrahydrofolate + H+ | cytosol | 3.5.4.9 | WP_054692696.1 or WP_083454064.1 | -
Glycolaldehyde dehydrogenase | Glycolaldehyde + H2O + Nicotinamide adenine dinucleotide → Glycolate + 2 H+ + Nicotinamide adenine dinucleotide - reduced | cytosol | 1.2.1.21 | WP_054696598.1 | -
2-amino-4-hydroxy-6-hydroxymethyldihydropteridine diphosphokinase | ATP + 2 Amino 4 hydroxy 6 hydroxymethyl 7 8 dihydropteridine → AMP + H+ + 2 Amino 4 hydroxy 6 hydroxymethyl 7 8 dihydropteridine diphosphate | cytosol | - | WP_054695066.1 | -
Dihydropteroate synthase | 4-Aminobenzoate + 2 Amino 4 hydroxy 6 hydroxymethyl 7 8 dihydropteridine diphosphate → Dihydropteroate + Diphosphate | cytosol | 2.5.1.15 | WP_054695066.1 or WP_054695072.1 | -
Methylenetetrahydrofolate dehydrogenase (NADP) | 5,10-Methylenetetrahydrofolate + Nicotinamide adenine dinucleotide phosphate ⇌ 5,10-Methenyltetrahydrofolate + Nicotinamide adenine dinucleotide phosphate - reduced | cytosol | 1.5.1.5 | WP_054692696.1 or WP_083454064.1 | -
Tetrahydrofolate aminomethyltransferase | H2O + 5,10-Methenyltetrahydrofolate → 5-Formyltetrahydrofolate + H+ | cytosol | 2.1.2.10 | - | -
5 formethyltetrahydrofolate cyclo ligase | 5-Formyltetrahydrofolate + ATP → ADP + 5,10-Methenyltetrahydrofolate + Phosphate | cytosol | 6.3.3.2 | WP_054692229.1 | -
Methylenetetrahydrofolate dehydrogenase  NAD | 5,10-Methylenetetrahydrofolate + Nicotinamide adenine dinucleotide → 5,10-Methenyltetrahydrofolate + Nicotinamide adenine dinucleotide - reduced | cytosol | 1.5.1.15 | WP_054692696.1 or WP_083454064.1 | -
5 10 methylenetetrahydrofolatereductase  NADPH | 2 H+ + 5,10-Methylenetetrahydrofolate + Nicotinamide adenine dinucleotide phosphate - reduced → 5-Methyltetrahydrofolate + Nicotinamide adenine dinucleotide phosphate | cytosol | 1.5.1.20 | WP_054693677.1 | -

Subsystem: Folate Metabolism